# Serratia marcescens BWH-35

Carbohydrate-active enzymes of this genome, by CAZy family (locus or protein name [GenBank protein]).
Taxonomy ID: 615
Lineage: cellular organisms; Bacteria; Pseudomonadati; Pseudomonadota; Gammaproteobacteria; Enterobacterales; Yersiniaceae; Serratia
Glycoside Hydrolases (GH) in 47 proteins; GlycosylTransferases (GT) in 55 proteins; Carbohydrate Esterases (CE) in 3 proteins; Auxiliary Activitys (AA) in 1 proteins; Carbohydrate-Binding Modules (CBM) in 11 proteins

GH1 (3): AS658_00355 [AVU38361.1]; AS658_03700 [AVU38952.1]; AS658_12940 [AVU40603.1]
GH2 (4): AS658_10285 [AVU40129.1]; AS658_16615 (LacZ) [AVU41272.1]; AS658_26300 [AVU43235.1]; AS658_12550 [AVU40539.1]
GH3 (3): AS658_06650 [AVU39471.1]; AS658_09980 [AVU40077.1]; AS658_11825 [AVU40410.1]
GH4 (1): AS658_23505 [AVU42519.1]
GH8 (1): AS658_00480 [AVU42855.1]
GH13 (3): AS658_02125 (TreC) [AVU38665.1]; AS658_06740 [AVU39488.1]; AS658_00100 [AVU38312.1]
GH18 (2): AS658_00415 [AVU38369.1]; AS658_14280 [AVU40847.1]
GH18+CBM12 (1): AS658_05830 [AVU39324.1]
GH18+CBM5 (1): AS658_18650 [AVU41634.1]
GH20 (2): AS658_02145 [AVU38669.1]; AS658_05880 [AVU39334.1]
GH23 (5): AS658_21555 [AVU42166.1]; AS658_21340 [AVU42131.1]; AS658_02935 [AVU42877.1]; AS658_19415 [AVU41781.1]; AS658_11105 [AVU40280.1]
GH23+CBM50+CBM50 (1): AS658_03935 [AVU42886.1]
GH24 (2): AS658_03835 [AVU38973.1]; AS658_09790 [AVU40043.1]
GH31 (1): AS658_19165 [AVU41733.1]
GH32 (2): AS658_21500 [AVU43061.1]; AS658_10825 [AVU40229.1]
GH63 (1): AS658_10270 [AVU40126.1]
GH73 (2): AS658_15475 (FlgJ) [AVU41061.1]; AS658_15830 [AVU41129.1]
GH77 (1): AS658_23730 [AVU42562.1]
GH102 (1): AS658_20185 [AVU41920.1]
GH103 (2): AS658_14480 [AVU40881.1]; AS658_18215 [AVU41558.1]
GH123 (1): AS658_13240 [AVU40660.1]
GH186 (1): AS658_09410 (MdoG) [AVU39973.1]
GHnc (2): AS658_25785 [AVU43160.1]; AS658_09670 [AVU40022.1]
GT1 (1): AS658_03100 [AVU38840.1]
GT2 (14): AS658_00470 (BcsA) [AVU38379.1]; AS658_05565 [AVU39280.1]; AS658_12580 [AVU40545.1]; AS658_08175 [AVU39746.1]; AS658_15120 [AVU40994.1]; AS658_08160 (fragment) [AVU39744.1]; AS658_09415 [AVU39974.1]; AS658_11225 [AVU40300.1]; AS658_18230 [AVU41561.1]; AS658_24785 [AVU42748.1]; AS658_08000 [AVU39719.1]; AS658_14775 [AVU40934.1]; AS658_15110 [AVU40992.1]; AS658_24735 [AVU43088.1]
GT4 (7): AS658_08065 [AVU42922.1]; AS658_08045 [AVU39728.1]; AS658_08060 [AVU39731.1]; AS658_24765 [AVU42744.1]; AS658_08010 [AVU39721.1]; AS658_15115 [AVU40993.1]; AS658_24770 [AVU42745.1]
GT5 (1): AS658_23795 [AVU42574.1]
GT8 (1): AS658_24740 [AVU42739.1]
GT9 (7): AS658_24725 [AVU42737.1]; AS658_24775 [AVU42746.1]; AS658_16520 [AVU41253.1]; AS658_24760 (RfaQ) [AVU42743.1]; AS658_24730 [AVU42738.1]; AS658_24750 [AVU42741.1]; AS658_13660 [AVU40739.1]
GT19 (1): AS658_20010 [AVU41888.1]
GT20 (1): AS658_02380 (fragment) [AVU38710.1]
GT26 (1): AS658_00590 [AVU38401.1]
GT28 (1): AS658_03350 (MurG) [AVU38889.1]
GT30 (1): AS658_24780 [AVU42747.1]
GT35 (3): AS658_12515 [AVU40534.1]; AS658_23790 [AVU42573.1]; AS658_23735 [AVU42563.1]
GT44 (1): AS658_15970 (fragment) [AVU41152.1]
GT51 (4): AS658_23620 [AVU42541.1]; AS658_21025 (MrcB) [AVU42074.1]; AS658_22100 [AVU42266.1]; AS658_20110 (PbpC) [AVU41905.1]
GT56 (1): AS658_00580 [AVU38399.1]
GT73 (1): AS658_16530 [AVU41255.1]
GT83 (1): AS658_11240 [AVU40302.1]
GT111 (1): AS658_08005 [AVU39720.1]
GT119 (2): AS658_03345 [AVU38888.1]; AS658_05685 [AVU39302.1]
GT120 (1): AS658_00585 [AVU38400.1]
GT121 (3): AS658_16525 [AVU41254.1]; AS658_24745 [AVU42740.1]; AS658_22410 [AVU42325.1]
GTnc (1): AS658_10480 [AVU40167.1]
CE4+GH153 (1): AS658_18235 (PgaB) [AVU41562.1]
CE9 (1): AS658_05845 [AVU39327.1]
CE11 (1): AS658_03380 (LpxC) [AVU38895.1]
AA10 (1): AS658_18660 [AVU41636.1]
CBM34+GH13 (1): AS658_04805 [AVU39142.1]
CBM48+GH13 (2): AS658_23810 [AVU42577.1]; AS658_23805 [AVU42576.1]
CBM50 (4): AS658_03665 [AVU38948.1]; AS658_14580 [AVU40901.1]; AS658_14930 [AVU40962.1]; AS658_20475 [AVU41970.1]
CBM50+CBM50 (1): AS658_01575 [AVU38567.1]